A KEGG organism pathway
Organism: Strongylocentrotus purpuratus (purple sea urchin) (Eukaryotes > Animals > other Deuterostomes > Echinoderms)
The steps and any description are KEGG's general ones. This genome's genes are matched to them by orthology.

Genes:
* 752879: X-ray repair cross-complementing protein 6 isoform X1 [K10884]
* 764905: X-ray repair cross-complementing protein 6 isoform X1 [K10884]
* 583472: X-ray repair cross-complementing protein 5 [K10885]
* 593186: X-ray repair cross-complementing protein 5 [K10885]
* dclre1c (576456): protein artemis isoform X1 [K10887; EC 3.1.-.-]
* 576405: DNA-dependent protein kinase catalytic subunit [K06642; EC 2.7.11.1]
* 586799: DNA-dependent protein kinase catalytic subunit [K06642; EC 2.7.11.1]
* poll (580054): DNA polymerase lambda [K03512; EC 2.7.7.7, 4.2.99.-]
* 115923979: DNA nucleotidylexotransferase-like [K03513; EC 2.7.7.7]
* 591373: DNA nucleotidylexotransferase [K00977; EC 2.7.7.31]
* lig4 (582203): DNA ligase 4 isoform X1 [K10777; EC 6.5.1.1]
* 763163: DNA repair protein XRCC4 isoform X1 [K10886]
* 754820: non-homologous end-joining factor 1 [K10980]
* 581691: DNA repair protein RAD50 [K10866; EC 3.6.-.-]
* 115921269: double-strand break repair protein MRE11-like [K10865]
* 583059: double-strand break repair protein MRE11-like [K10865]
* 593604: double-strand break repair protein MRE11 [K10865]
* fen1 (757166): flap endonuclease 1 [K04799; EC 3.1.-.-]

This pathway is Non-homologous end-joining - Strongylocentrotus purpuratus (purple sea urchin).
KEGG pathway spu03450
Class: Genetic Information Processing > Replication and repair
